Organism: Malus domestica
Source: MapMan bin assignment (PLAZA 5.0)

Genes assigned to this bin (4):
MD15G1422100, MD03G1124000, MD08G1228200, MD11G1141000

MapMan bin: Photosynthesis > calvin cycle > ribulose-1,5-bisphosphat carboxylase/oxygenase (RuBisCo) activity > RuBisCo assembly > CPN60 chaperonin heterodimer > subunit alpha
Identifier: 1.2.1.2.1.1
Parent bin: Photosynthesis > calvin cycle > ribulose-1,5-bisphosphat carboxylase/oxygenase (RuBisCo) activity > RuBisCo assembly > CPN60 chaperonin heterodimer
